Aminobenzoate degradation in unclassified Lachnospiraceae (metagenomic species pangenome msp_0563)
Subsystem of Gut microbiome atlas model msp_0563, a genome-scale metabolic model of unclassified Lachnospiraceae (metagenomic species pangenome msp_0563). It holds 3 reactions.
The model file names no subsystems; reactions are grouped by the subsystem or pathway that their identifiers have in BiGG, VMH, KEGG or MetaCyc, so a group may be only a fragment of its pathway.

1. NADPH:p-benzoquinone oxidoreductase (rxn03558), EC 1.6.5.6, 1.6.5.2
   NADPH + H+ + Chinone => NADP + Quinol  (cytosol)

2. Acylamide aminohydrolase (rxn03869), EC 3.5.1.4
   H2O + Benzamide => NH3 + Benzoate  (cytosol)

3. Nitrile aminohydrolase (rxn03870), EC 3.5.5.1
   2 H2O + Cyanobenzene <=> NH3 + Benzoate  (cytosol)